L-tryptophan biosynthesis in Massilia cellulosiltytica

Class: Amino-acid biosynthesis. Proteins placed by automatic annotation (unreviewed entries).

Sub-pathway: L-tryptophan from chorismate
Step 1 of 5: anthranilate synthase (EC 4.1.3.27). Genes: trpE (GPY61_00040, A0A7X3FUX6)
  chorismate + L-glutamine = anthranilate + pyruvate + L-glutamate + H(+) [RHEA:21732]
Step 2 of 5: anthranilate phosphoribosyltransferase (EC 2.4.2.18). Genes: trpD (GPY61_00050, A0A7X3FWG9)
  N-(5-phospho-beta-D-ribosyl)anthranilate + diphosphate = 5-phospho-alpha-D-ribose 1-diphosphate + anthranilate [RHEA:11768]
Step 3 of 5: phosphoribosylanthranilate isomerase (EC 5.3.1.24). Genes: trpF (GPY61_25695, A0A7X3G449)
  N-(5-phospho-beta-D-ribosyl)anthranilate = 1-(2-carboxyphenylamino)-1-deoxy-D-ribulose 5-phosphate [RHEA:21540]
Step 4 of 5: indole-3-glycerol-phosphate synthase (EC 4.1.1.48). Genes: trpC (GPY61_00060, A0A7X3FVV0)
  1-(2-carboxyphenylamino)-1-deoxy-D-ribulose 5-phosphate + H(+) = (1S,2R)-1-C-(indol-3-yl)glycerol 3-phosphate + CO2 + H2O [RHEA:23476]
Step 5 of 5: tryptophan synthase (EC 4.2.1.20). Genes: trpB (GPY61_25700, A0A7X3G476), trpA (GPY61_25705, A0A7X3G485)
  (1S,2R)-1-C-(indol-3-yl)glycerol 3-phosphate + L-serine = D-glyceraldehyde 3-phosphate + L-tryptophan + H2O [RHEA:10532]
